Apoptosis regulation by parathyroid hormone-related protein
Equus caballus pathway, WikiPathways WP3872
This pathway was inferred from Homo sapiens pathway WP3872.gpml (WP3872_r140955) with a 91.0% conversion rate.
Classified as: prostate cancer; regulatory pathway

This pathway is based on Figure 8 of "Parathyroid hormone-related protein regulates cell survival pathways via integrin alpha6beta4-mediated activation of phosphatidylinositol 3-kinase/Akt signaling."(See Bibliography). Intracrine PTHrP inhibits apoptosis by activating the PI3-K/Akt pathway by increasing levels of integrin A6B4, which signals in harmony with growth factor receptors. The activation of Akt increases the ratio of anti-apoptosis members to pro-apoptosis members in the Bcl-2 family. The activation of Akt deactivates GSK-3 which leads to higher levels of c-myc, therefore leading to lower levels of apoptosis. Overall, intracrine PTHrP has the effect of increased cell survival on C4-2 cells.

Proteins on this pathway have targeted assays available via the CPTAC Assay Portal

How the pathway is wired (the order is not curated; it follows the arrows of the diagram):
1. PTHLH -> (ITGA6, ITGB4)
2. (ITGA6, ITGB4) -> PIK3CG
3. PIK3CG -> (AKT1, AKT2, AKT3)
4. (AKT1, AKT2, AKT3) => BCL-2 family (BCL2L10, MCL1, BOK, BCL2L12, BCL2A1, BCL2L15, BID, BCL2L1, BCL2L2, BAK1, BCL2L14, BCL2, BAX, BCL2L13)
5. (AKT1, AKT2, AKT3) -| (GSK3A, GSK3B)
6. BCL-2 family (BCL2L10, MCL1, BOK, BCL2L12, BCL2A1, BCL2L15, BID, BCL2L1, BCL2L2, BAK1, BCL2L14, BCL2, BAX, BCL2L13) -| [Apoptosis]
7. (GSK3A, GSK3B) -> MYC
8. MYC -| [Apoptosis]
9. siRNA Integrin A6 -| ITGA6
10. Growth factor receptors -> (ITGA6, ITGB4)
11. siRNA Integrin B4 -| ITGB4
12. siRNA PIK3CA -| PIK3CG

Members (24): GSK3A, AKT1, BCL2L10, MCL1, ITGA6, BOK, BCL2L12, BCL2A1, BCL2L15, ITGB4, GSK3B, MYC, PTHLH, BID, BCL2L1, PIK3CG, BCL2L2, BAK1, BCL2L14, BCL2, BAX, BCL2L13, AKT2, AKT3

Linked pathways: Apoptosis
Notes on components:
- ITGA6: "Integrin A6" originally
- ITGB4: "Integrin B4" originally
- PTHLH: "Intracrine PTHrP" originally
- BCL2: Increases the ratio of anti-apoptosis members to pro-apoptosis members.
References:
- Bhatia V et al. (2009) Parathyroid hormone-related protein regulates cell survival pathways via integrin alpha6beta4-mediated activation of phosphatidylinositol 3-kinase/Akt signaling. Mol Cancer Res. PMID 19584267